Organism: Mus musculus (translated from human by orthology)

Regulation collected from pathway and interaction resources:
Binding partners, no direction known: Eif2s1 [HINT, HuRI, IntAct; PMID 30699057, 33961781, 32296183]

Target: Prmt7
Identifier: Q922X9
Protein name: Protein arginine N-methyltransferase 7